N-acetylneuraminate degradation in Labrys okinawensis

Class: Amino-sugar metabolism. Proteins placed by automatic annotation (unreviewed entries).

Sub-pathway: D-fructose 6-phosphate from N-acetylneuraminate
Step 3 of 5: N-acylglucosamine-6-phosphate 2-epimerase (EC 5.1.3.9). Genes: C5L14_27815 (A0A2S9Q4V5)
  an N-acyl-D-glucosamine 6-phosphate = an N-acyl-D-mannosamine 6-phosphate [RHEA:23932]
